Phenylalanine metabolism in Gulosibacter hominis
Subsystem of 2770504.3 (emmamglass/ProbioticsAndWomensHealth), a genome-scale metabolic model of Gulosibacter hominis. It holds 20 reactions and 35 genes.
The model file names no subsystems; reactions are grouped by the subsystem or pathway that their identifiers have in BiGG, VMH, KEGG or MetaCyc, so a group may be only a fragment of its pathway.
The model names genes by KEGG entries, such as ccap:AES38_05215. These are probably homologs, not this organism's own genes.

- 2-Phenylacetamide + H2O + H+ <=> PACT + NH3 in the cytosol. 2-phenylacetamide amidohydrolase (EC 3.5.1.4), encoded by ccap:AES38_05215 or lagg:B0E33_10030 or mvq:MYVA_1393 or vei:Veis_0353 or aau:AAur_3573.
- ATP + CoA + PACT => Phenylacetyl-CoA + PPi + AMP + 2 H+ in the cytosol. Phenylacetate-Coa Ligase (EC 6.2.1.30), encoded by dwd:DSCW_47150 or dba:Dbac_1405 or acry:AC20117_02375.
- NADPH + O2 + H+ + Phenylacetyl-CoA => 2-(1,2-Epoxy-1,2-dihydrophenyl)acetyl-CoA + H2O + NADP in the cytosol. Phenylacetyl-Coa:Oxygen Oxidoreductase (1,2-Epoxidizing) (EC 1.14.13.149), encoded by acry:AC20117_02345 or arl:AFL94_12520 or mico:GDR74_04970 or krh:KRH_02120 or aai:AARI_24300 or mlu:Mlut_20150.
- H2O + Phenylacetyl-CoA => 2-phenylacetate + CoA + H+ in the cytosol. R09840 (EC 3.1.2.-), encoded by gcr:GcLGCM259_2181.
- 2 Chinone + H2O + Phenylacetyl-CoA <=> Phenylglyoxylyl-CoA + 2 Quinol in the cytosol. phenylacetyl-CoA:quinone oxidoreductase (EC 1.17.5.1), encoded by eba:ebA5392.
- H2O + Phenylglyoxylyl-CoA => CoA + H+ + Benzoylformate in the cytosol. phenylglyoxylyl-CoA hydrolase (EC 3.1.2.25), encoded by eba:ebA5392.
- 2-Hydroxy-6-ketononatrienedioate + H2O => Fumarate + Oxopent-4-enoate + H+ in the cytosol. 2-hydroxy-6-ketononotrienedioate hydrolase (EC 3.7.1.-, 3.7.1.14), encoded by mza:B2G69_00890.
- 2-Hydroxy-6-oxonona-2,4-diene-1,9-dioate + H2O => Succinate + H+ + Oxopent-4-enoate in the cytosol. 2-Hydroxy-6-Oxonona-2,4-Diene-1,9-Dioate Succinylhydrolase (EC 3.7.1.-, 3.7.1.14), encoded by mza:B2G69_00890.
- 2-Oxepin-2(3H)-ylideneacetyl-CoA => 2-(1,2-Epoxy-1,2-dihydrophenyl)acetyl-CoA in the cytosol. 2-(1,2-Epoxy-1,2-Dihydrophenyl)Acetyl-Coa Isomerase (EC 5.3.3.18), encoded by kfv:AS188_01215 or ido:I598_0228.
- Hippurate + H2O <=> Glycine + Benzoate in the cytosol. N-Benzoylglycine amidohydrolase (EC 3.5.1.32), encoded by hhf:E2K99_16320 or vbo:CKY39_16840 or rhf:EUB48_13710.
- (E)-Cinnamate + NADH + O2 + H+ => cis-3-(3-Carboxyethenyl)-3,5-cyclohexadiene-1,2-diol + NAD in the cytosol. trans-Cinnamate,NADH:oxygen oxidoreductase (2,3-hydroxylating) (EC 1.14.12.19), encoded by huw:FPZ11_02210.
- Phenylpropanoate + NADH + O2 + H+ => cis-3-(3-carboxyethyl)-3,5-cyclohexadiene-1,2-diol + NAD in the cytosol. 3-phenylpropanoate,NADH:oxygen oxidoreductase (2,3-hydroxylating) (EC 1.14.12.19), encoded by huw:FPZ11_02210.
- Caffeoyl-CoA + S-Adenosyl-L-methionine <=> Feruloyl-CoA + S-Adenosyl-homocysteine + H+ in the cytosol. Caffeoyl-CoA O-methyltransferase (EC 2.1.1.104), encoded by tco:Theco_1395.
- (3S)-3-Hydroxyadipyl-CoA <=> H2O + 5-Carboxy-2-pentenoyl-CoA in the cytosol. 2,3-Dehydroadipyl-Coa Hydratase (EC 4.2.1.17), encoded by dex:HWD60_13890 or dzc:W909_13690 or kqi:F1D05_01685.
- (5Z)-7-carboxy-3-oxohept-5-enoyl-CoA + CoA <=> 5-Carboxy-2-pentenoyl-CoA + Acetyl-CoA in the cytosol. 3-oxo-5,6-dehydrosuberyl-CoA thiolase (EC 2.3.1.16), encoded by kfv:AS188_01215 or ido:I598_0228.
- Acetyl-CoA + Succinyl-CoA <=> 3-Oxoadipyl-CoA + CoA in the cytosol. Succinyl-CoA:acetyl-CoA C-acyltransferase (EC 2.3.1.-, 2.3.1.16, 2.3.1.174), encoded by cef:CE0673 or plap:EAO79_13575.
- NAD + (3S)-3-Hydroxyadipyl-CoA <=> NADH + H+ + 3-Oxoadipyl-CoA in the cytosol. 3-Hydroxyadipyl-Coa Dehydrogenase (EC 1.1.1.157, 1.1.1.35), encoded by muz:H4N58_05830 or art:Arth_3266 or dzc:W909_13690.
- L-Glutamate + Phenylpyruvate <=> 2-Oxoglutarate + L-Phenylalanine in the cytosol. Phenylalanine Transaminase (EC 2.6.1.1, 2.6.1.5, 2.6.1.57), encoded by rtn:A6122_0275 or leu:Leucomu_01430 or lse:F1C12_01020.
- 2-Oxepin-2(3H)-ylideneacetyl-CoA + H2O <=> (5Z)-3,8-dioxooct-5-enoyl-CoA in the cytosol. 2-oxepin-2(3H)-ylideneacetyl-CoA hydrolyase (EC 3.3.2.12, 3.7.1.16), encoded by are:AL755_19710.
- (5Z)-3,8-dioxooct-5-enoyl-CoA + H2O + NADP <=> (5Z)-7-carboxy-3-oxohept-5-enoyl-CoA + NADPH + 2 H+ in the cytosol. 3-Oxo-5,6-Dehydrosuberyl-Coa Semialdehyde:Nadp+ Oxidoreductase (EC 1.17.1.7, 1.2.1.91), encoded by are:AL755_19710.

Genes: ccap:AES38_05215, lagg:B0E33_10030, mvq:MYVA_1393, vei:Veis_0353, aau:AAur_3573, dwd:DSCW_47150, dba:Dbac_1405, acry:AC20117_02375, acry:AC20117_02345, arl:AFL94_12520, mico:GDR74_04970, krh:KRH_02120, aai:AARI_24300, mlu:Mlut_20150, gcr:GcLGCM259_2181, mza:B2G69_00890, kfv:AS188_01215, ido:I598_0228, hhf:E2K99_16320, vbo:CKY39_16840, rhf:EUB48_13710, huw:FPZ11_02210, tco:Theco_1395, cef:CE0673, plap:EAO79_13575, dex:HWD60_13890, dzc:W909_13690, kqi:F1D05_01685, muz:H4N58_05830, art:Arth_3266, rtn:A6122_0275, leu:Leucomu_01430, lse:F1C12_01020, eba:ebA5392, are:AL755_19710